Cell cycle organisation > DNA replication > telomere replication > telomeric dsDNA-binding protein
Solanum tuberosum, MapMan bin assignment (PLAZA 5.0)

Identifier: 13.2.5.3
Parent bin: Cell cycle organisation > DNA replication > telomere replication

Genes assigned to this bin (10):
- LOC102601593 (uncharacterized LOC102601593)
- LOC102578199 (telomere repeat-binding protein 4-like)
- LOC102591958 (uncharacterized LOC102591958)
- LOC102589560 (uncharacterized LOC102589560)
- LOC102584447 (telomere repeat-binding protein 5-like)
- LOC102584827 (telomere repeat-binding protein 3)
- LOC102603861 (uncharacterized LOC102603861)
- LOC102604816 (uncharacterized LOC102604816)
- LOC102590076 (uncharacterized LOC102590076)
- LOC102598179 (telomere repeat-binding protein 5-like)
